XMP biosynthesis via de novo pathway in Sphingomonas piscis

Class: Purine metabolism. Proteins placed by automatic annotation (unreviewed entries).

Sub-pathway: XMP from IMP
Step 1 of 1: IMP dehydrogenase (EC 1.1.1.205). Genes: guaB (G7077_13630, A0A6G7YSS7)
  IMP + NAD(+) + H2O = XMP + NADH + H(+) [RHEA:11708]
